A KEGG organism pathway
Organism: Thiospirochaeta perfilievii (Prokaryotes > Bacteria > Spirochaetota > Thiospirochaeta)
Projected from a reference pathway through KEGG orthologs, so not all of it need apply to this organism.

[Genes]
  EW093_05385: D-alanine--D-alanine ligase [K01921; EC 6.3.2.4]
  alr (EW093_10035): alanine racemase [K01775; EC 5.1.1.1]
  murF (EW093_03210): UDP-N-acetylmuramoyl-tripeptide--D-alanyl-D-alanine ligase [K01929; EC 6.3.2.10]
  EW093_03205: phospho-N-acetylmuramoyl-pentapeptide-transferase [K01000; EC 2.7.8.13]
  murG (EW093_16980): undecaprenyldiphospho-muramoylpentapeptide beta-N-acetylglucosaminyltransferase [K02563; EC 2.4.1.227]
  EW093_03400: D-alanyl-D-alanine carboxypeptidase family protein [K07260; EC 3.4.17.14]
  EW093_07140: vancomycin resistance protein [K18346]

This pathway is Vancomycin resistance - Thiospirochaeta perfilievii.
KEGG pathway sper01502
Class: Human Diseases > Drug resistance: antimicrobial
